# Glyoxylate and dicarboxylate metabolism - Mesoplasma entomophilum
KEGG pathway ment00630
Organism: Mesoplasma entomophilum (Prokaryotes > Bacteria > Mycoplasmatota > Mesoplasma)
Projected from a reference pathway through KEGG orthologs, so not all of it need apply to this organism.
Only part of this genome's gene assignments is listed here.
Class: Metabolism > Carbohydrate metabolism

Reactions
  Glycine => L-Serine. 5,10-Methylenetetrahydrofolate + Glycine + H2O <=> Tetrahydrofolate + L-Serine (R00945, EC 2.1.2.1). Catalysed by glycine hydroxymethyltransferase: glyA (CS528_00545).
  Glycine => Ammonia. Glycine + Tetrahydrofolate + NAD+ <=> 5,10-Methylenetetrahydrofolate + Ammonia + CO2 + NADH + H+ (R01221, EC 1.4.1.27). Catalysed by dihydrolipoyl dehydrogenase: lpdA (CS528_00210).
